A KEGG organism pathway
Organism: Tsukamurella tyrosinosolvens (Prokaryotes > Bacteria > Actinomycetota > Tsukamurella)
Projected from a reference pathway through KEGG orthologs, so not all of it need apply to this organism.

Reactions:
Cephalosporin C => (7R)-7-(5-Carboxy-5-oxopentanoyl)aminocephalosporinate. Cephalosporin C + H2O + Oxygen <=> (7R)-7-(5-Carboxy-5-oxopentanoyl)aminocephalosporinate + Ammonia + Hydrogen peroxide (R07400, EC 1.4.3.3). Catalysed by D-amino-acid oxidase: ASU32_19995.
Penicillin => Penicilloic acid. Penicillin + H2O <=> Penicilloic acid (R06363, EC 3.5.2.6). Catalysed by beta-lactamase class A: ASU32_22435.

Compounds on the reference map, across all species:
L-Cysteine; L-Valine; Penicillin; Cephalosporin C; L-2-Aminoadipate; 6-Aminopenicillanate; Deacetylcephalosporin C; (7R)-7-(5-Carboxy-5-oxopentanoyl)aminocephalosporinate; delta-(L-2-Aminoadipyl)-L-cysteinyl-D-valine; Isopenicillin N; Penicillin N; Deacetoxycephalosporin C; Cephamycin C; Penicilloic acid; O-Carbamoyl-deacetylcephalosporin C; 7a-Hydroxy-O-carbamoyl-deacetylcephalosporin C; 7-Aminocephalosporanic acid; (7R)-7-(4-Carboxybutanamido)cephalosporanate

Name of this pathway: Penicillin and cephalosporin biosynthesis - Tsukamurella tyrosinosolvens
KEGG pathway tsm00311
Class: Metabolism > Biosynthesis of other secondary metabolites

Penicillins (Penams) and cephalosporins (cephems) are beta-lactam antibiotics containing 6-aminopenicillanate (6-APA) and 7-aminocephalosporanate (7-ACA) nuclei, respectively. 6-APA and 7-ACA are key intermediates for a variety of semisynthetic penicillin and cephalosporin derivatives. Penicillins are produced only by fungi, while cephalosporins (including cephamycins) are produced by fungi and bacteria. Both antibiotics are synthesized from L-2-aminoadipate, L-cysteine and L-valine through a common pathway. It starts with the condensation of these three amino acids by the non-ribosomal peptide synthetase to form the tripeptide delta-(L-2-aminoadipyl)-L-cysteinyl-D-valine (ACV). The linear ACV tripeptide is then converted to bicyclic isopenicillin N by isopenicillin N synthase, in which the beta-lactam ring is formed. Isopenicillin N is the branch point of penicillin and cephalosporin pathways.

Related pathways:
Lysine degradation
